autosomal recessive nonsyndromic deafness 84B
Mus musculus, Rat Genome Database disease ontology annotations

An autosomal recessive nonsyndromic deafness that has material basis in mutation in the OTOGL gene on chromosome 12q21.

Identifier: DOID:0110530
Synonyms: autosomal recessive deafness 84B; AUTOSOMAL RECESSIVE NONSYNDROMIC HEARING LOSS 84B; DFNB84B; OTOGL-related condition; OTOGL-RELATED DISORDERS
Parent terms: is a autosomal recessive nonsyndromic deafness
Evidence codes: ISO sequence orthology

Genes annotated directly (1):
- Otogl (otogelin-like): ISO from OMIM; ISO from ClinVar PMID:16199547
